Pyruvate metabolism in Pseudomonas putida DLL E4
Subsystem of AGORA2 Pseudomonas putida DLL E4, a genome-scale metabolic model of Pseudomonas putida DLL E4, version 2.01. It holds 18 reactions and 38 genes.
Reactions are grouped by the subsystem they have in other AGORA2 strains.

1. aldehyde dehydrogenase (aminoacetaldehyde, nad[c]) (AACGLYDH), EC 1.2.1.3
   Aminoacetaldehyde + H2O + NAD+ <-> Glycine + 2 H+ + NADH  (cytoplasm)
   Genes: Pseudomonas_putida_DLL_E4__.RAST.CDS.3370 or Pseudomonas_putida_DLL_E4__.RAST.CDS.3769 or Pseudomonas_putida_DLL_E4__.RAST.CDS.2586 or Pseudomonas_putida_DLL_E4__.RAST.CDS.2604 or Pseudomonas_putida_DLL_E4__.RAST.CDS.3636 or Pseudomonas_putida_DLL_E4__.RAST.CDS.5644 or Pseudomonas_putida_DLL_E4__.RAST.CDS.2766 or Pseudomonas_putida_DLL_E4__.RAST.CDS.2495 or Pseudomonas_putida_DLL_E4__.RAST.CDS.566 or Pseudomonas_putida_DLL_E4__.RAST.CDS.3584 or Pseudomonas_putida_DLL_E4__.RAST.CDS.6016 or Pseudomonas_putida_DLL_E4__.RAST.CDS.739 or Pseudomonas_putida_DLL_E4__.RAST.CDS.3791
   MetaNetX MNXR27865

2. Acetyl-CoA:carbon-dioxide ligase (ADP-forming) (ACCOACL), EC 6.4.1.2
   Acetyl-CoA + Carboxybiotin-carboxyl-carrier protein -> Holocarboxylase (biotin covalent bound to Lys residue of apoC) + Malonyl-CoA  (cytoplasm)
   Genes: (Pseudomonas_putida_DLL_E4__.RAST.CDS.1199 or Pseudomonas_putida_DLL_E4__.RAST.CDS.1549) and Pseudomonas_putida_DLL_E4__.RAST.CDS.1959
   MetaNetX MNXR48676

3. acetate kinase (ACKr), EC 2.7.2.1
   Acetate + ATP <-> Acetyl phosphate + ADP  (cytoplasm)
   MetaNetX MNXR390

4. phosphotransacetylase (PTAr), EC 2.3.1.8
   Acetyl-CoA + phosphate <-> Acetyl phosphate + CoA  (cytoplasm)
   Genes: Pseudomonas_putida_DLL_E4__.RAST.CDS.820
   MetaNetX MNXR4502

5. 2-Oxogluterate synthase (AKGS), EC 1.2.4.2, 1.8.1.4, 2.3.1.61
   CO2 + NADH + Succinyl-CoA -> 2-Oxoglutarate + CoA + NAD+  (cytoplasm)
   Genes: Pseudomonas_putida_DLL_E4__.RAST.CDS.4254 or Pseudomonas_putida_DLL_E4__.RAST.CDS.4252 or Pseudomonas_putida_DLL_E4__.RAST.CDS.4253
   MetaNetX MNXR595

6. alcohol dehydrogenase (glycerol) (ALCD19), EC 1.1.1.1
   D-Glyceraldehyde + H+ + NADH <-> Glycerol + NAD+  (cytoplasm)
   Genes: Pseudomonas_putida_DLL_E4__.RAST.CDS.2602 or Pseudomonas_putida_DLL_E4__.RAST.CDS.5264 or Pseudomonas_putida_DLL_E4__.RAST.CDS.2588 or Pseudomonas_putida_DLL_E4__.RAST.CDS.3923 or Pseudomonas_putida_DLL_E4__.RAST.CDS.3790 or Pseudomonas_putida_DLL_E4__.RAST.CDS.3954 or Pseudomonas_putida_DLL_E4__.RAST.CDS.3768 or Pseudomonas_putida_DLL_E4__.RAST.CDS.2425
   MetaNetX MNXR68334

7. Lactaldehyde Dehydrogenase (LCADi), EC 1.2.1.22
   H2O + (S)-lactaldehyde + NAD+ -> 2 H+ + L-lactate + NADH  (cytoplasm)
   Genes: Pseudomonas_putida_DLL_E4__.RAST.CDS.5996
   Rhea 14280; KEGG R01446; MetaNetX MNXR101018

8. L-Lactate dehydrogenase, irreversible (L_LACD)
   2 Ferricytochrome c + L-lactate -> 2 Ferrocytochrome C + 2 H+ + Pyruvate  (cytoplasm)
   Genes: Pseudomonas_putida_DLL_E4__.RAST.CDS.5245

9. D-Lactate Dehydrogenase (LDH_D), EC 1.1.1.28
   D-lactate + NAD+ <-> H+ + NADH + Pyruvate  (cytoplasm)
   Genes: Pseudomonas_putida_DLL_E4__.RAST.CDS.1272 or Pseudomonas_putida_DLL_E4__.RAST.CDS.1660
   Rhea 16372; KEGG R00704; MetaNetX MNXR101037

10. pyruvate oxidase (PYROX), EC 1.2.3.3
   H+ + O2 + phosphate + Pyruvate -> Acetyl phosphate + CO2 + Hydrogen peroxide  (cytoplasm)
   Genes: Pseudomonas_putida_DLL_E4__.RAST.CDS.3067
   MetaNetX MNXR4372

11. L-Lactate dehydrogenase (ubiquinone) (L_LACD2), EC 1.1.2.3
   L-lactate + Ubiquinone-8 -> Pyruvate + Ubiquinol-8  (cytoplasm)
   Genes: Pseudomonas_putida_DLL_E4__.RAST.CDS.5245
   MetaNetX MNXR55668

12. L-Lactate dehydrogenase (menaquinone) (L_LACD3), EC 1.1.2.3
   L-lactate + Menaquinone 8 -> Menaquinol 8 + Pyruvate  (cytoplasm)
   Genes: Pseudomonas_putida_DLL_E4__.RAST.CDS.5245
   MetaNetX MNXR69304

13. Malic Enzyme (NADP) (ME2), EC 1.1.1.40
   L-malate + NADP+ -> CO2 + NADPH + Pyruvate  (cytoplasm)
   Genes: Pseudomonas_putida_DLL_E4__.RAST.CDS.5608
   Rhea 18256; KEGG R00216; MetaNetX MNXR101443

14. phosphoenolpyruvate carboxylase, reversible (PPCr), EC 4.1.1.31
   H+ + Oxaloacetate + phosphate <-> CO2 + H2O + Phosphoenolpyruvate  (cytoplasm)
   Genes: Pseudomonas_putida_DLL_E4__.RAST.CDS.1150 or Pseudomonas_putida_DLL_E4__.RAST.CDS.1500
   MetaNetX MNXR4381

15. D-Lactate dehydrogenase irreversible (D_LACD), EC 1.1.2.4, 1.1.2.5
   2 Ferricytochrome c + D-lactate -> 2 Ferrocytochrome C + 2 H+ + Pyruvate  (cytoplasm)
   Genes: Pseudomonas_putida_DLL_E4__.RAST.CDS.1660 or Pseudomonas_putida_DLL_E4__.RAST.CDS.1272
   MetaNetX MNXR68632

16. Hydroxyacylglutathione Hydrolase (GLYOX), EC 3.1.2.6
   H2O + (R)-S-lactoylglutathionate(1-) -> Reduced glutathione + H+ + D-lactate  (cytoplasm)
   Genes: Pseudomonas_putida_DLL_E4__.RAST.CDS.4206
   Rhea 25248; KEGG R01736; MetaNetX MNXR100353

17. Lactoylglutathione Lyase (LGTHL), EC 4.4.1.5
   Reduced glutathione + methylglyoxal -> (R)-S-lactoylglutathionate(1-)  (cytoplasm)
   Genes: Pseudomonas_putida_DLL_E4__.RAST.CDS.3864
   Rhea 19072; KEGG R02530; MetaNetX MNXR100355

18. D-lactate dehydrogenase (LDH_D2), EC 1.1.2.4
   D-lactate + Ubiquinone-8 -> Pyruvate + Ubiquinol-8  (cytoplasm)
   Genes: Pseudomonas_putida_DLL_E4__.RAST.CDS.1272 or Pseudomonas_putida_DLL_E4__.RAST.CDS.1660
   MetaNetX MNXR69308

Genes: Pseudomonas_putida_DLL_E4__.RAST.CDS.3370, Pseudomonas_putida_DLL_E4__.RAST.CDS.3769, Pseudomonas_putida_DLL_E4__.RAST.CDS.2586, Pseudomonas_putida_DLL_E4__.RAST.CDS.2604, Pseudomonas_putida_DLL_E4__.RAST.CDS.3636, Pseudomonas_putida_DLL_E4__.RAST.CDS.5644, Pseudomonas_putida_DLL_E4__.RAST.CDS.2766, Pseudomonas_putida_DLL_E4__.RAST.CDS.2495, Pseudomonas_putida_DLL_E4__.RAST.CDS.566, Pseudomonas_putida_DLL_E4__.RAST.CDS.3584, Pseudomonas_putida_DLL_E4__.RAST.CDS.6016, Pseudomonas_putida_DLL_E4__.RAST.CDS.739, Pseudomonas_putida_DLL_E4__.RAST.CDS.3791, Pseudomonas_putida_DLL_E4__.RAST.CDS.1199, Pseudomonas_putida_DLL_E4__.RAST.CDS.1549, Pseudomonas_putida_DLL_E4__.RAST.CDS.1959, Pseudomonas_putida_DLL_E4__.RAST.CDS.4254, Pseudomonas_putida_DLL_E4__.RAST.CDS.4252, Pseudomonas_putida_DLL_E4__.RAST.CDS.4253, Pseudomonas_putida_DLL_E4__.RAST.CDS.2602, Pseudomonas_putida_DLL_E4__.RAST.CDS.5264, Pseudomonas_putida_DLL_E4__.RAST.CDS.2588, Pseudomonas_putida_DLL_E4__.RAST.CDS.3923, Pseudomonas_putida_DLL_E4__.RAST.CDS.3790, Pseudomonas_putida_DLL_E4__.RAST.CDS.3954, Pseudomonas_putida_DLL_E4__.RAST.CDS.3768, Pseudomonas_putida_DLL_E4__.RAST.CDS.2425, Pseudomonas_putida_DLL_E4__.RAST.CDS.1660, Pseudomonas_putida_DLL_E4__.RAST.CDS.1272, Pseudomonas_putida_DLL_E4__.RAST.CDS.4206, Pseudomonas_putida_DLL_E4__.RAST.CDS.5996, Pseudomonas_putida_DLL_E4__.RAST.CDS.3864, Pseudomonas_putida_DLL_E4__.RAST.CDS.5245, Pseudomonas_putida_DLL_E4__.RAST.CDS.5608, Pseudomonas_putida_DLL_E4__.RAST.CDS.1150, Pseudomonas_putida_DLL_E4__.RAST.CDS.1500, Pseudomonas_putida_DLL_E4__.RAST.CDS.820, Pseudomonas_putida_DLL_E4__.RAST.CDS.3067